Photosynthesis > calvin cycle > ribulose-1,5-bisphosphat carboxylase/oxygenase (RuBisCo) activity > RuBisCo heterodimer > small subunit
Glycine max, MapMan bin assignment (MapMan store resource 533)

Identifier: 1.2.1.1.2
Parent bin: Photosynthesis > calvin cycle > ribulose-1,5-bisphosphat carboxylase/oxygenase (RuBisCo) activity > RuBisCo heterodimer

Genes assigned to this bin (11):
- glyma.08g365300
- glyma.18g182200
- glyma.18g182300
- glyma.18g296900
- glyma.19g046900
- glyma.19g047000
- LOC100527679 (putative ribulose bisphosphate carboxylase small chain)
- LOC100810275 (ribulose bisphosphate carboxylase small chain 1, chloroplastic)
- LOC547605 (ribulose-1,5-bisphosphate carboxylase small subunit rbcS2)
- RBCS1 (Ribulose bisphosphate carboxylase small chain 1, chloroplastic)
- RBCS2 (ribulose bisphosphate carboxylase small chain 1, chloroplastic-like)
